Pathway: Acarbose and validamycin biosynthesis - Mariprofundus aestuarium
KEGG pathway maes00525
Organism: Mariprofundus aestuarium (Prokaryotes > Bacteria > other Pseudomonadota > Mariprofundus)
The steps and any description are KEGG's general ones. This genome's genes are matched to them by orthology.
Class: Metabolism > Biosynthesis of other secondary metabolites

[Reactions]
  D-Glucose 1-phosphate => dTDP-glucose. dTTP + D-Glucose 1-phosphate <=> Diphosphate + dTDP-glucose (R02328, EC 2.7.7.24). Catalysed by glucose-1-phosphate thymidylyltransferase: Ga0123461_1891.
  dTDP-glucose => dTDP-4-oxo-6-deoxy-D-glucose. dTDP-glucose <=> dTDP-4-oxo-6-deoxy-D-glucose + H2O (R06513, EC 4.2.1.46). Catalysed by dTDP-glucose 4,6-dehydratase: Ga0123461_1890.

[Compounds on the reference map, across all species]
D-Glucose 1-phosphate; dTDP-glucose; dTDP-4-amino-4,6-dideoxy-D-glucose; Acarbose; dTDP-4-oxo-6-deoxy-D-glucose; Validamycin A; 2-epi-5-epi-Valiolone; 2-epi-5-epi-Valiolone 7-phosphate; 5-epi-Valiolone 7-phosphate; 5-epi-Valiolone; 2-Keto-5-epi-valiolone; Valienone; Valienone 7-phosphate; Salbostatin; Cetoniacytone A; Validoxylamine A; alpha-D-Sedoheptulopyranose 7-phosphate; Acarbose 7IV-phosphate; 5-epi-Valiolol 7-phosphate; 1-epi-Valienol 7-phosphate; 1,7-Diphospho-1-epi-valienol; NDP-1-epi-valienol 7-phosphate; dTDP-acarviose-7-phosphate; 1-epi-Valienol 1-phosphate; NDP-1-epi-valienol; Salbostatin 6'-phosphate; Validamine 7-phosphate; Validone 7-phosphate; Validoxylamine A 7'-phosphate; 2-Amino-5-epi-valiolone; 2-Aminovalienone; Cetoniacytone B; Validamycin B; Valienol 1-phosphate; GDP-valienol; Valienol 7-phosphate

[Related pathways]
  Pentose phosphate pathway; Amino sugar and nucleotide sugar metabolism
